A KEGG organism pathway
Organism: Kordiimonas sp. SCSIO 12610 (Prokaryotes > Bacteria > Alphaproteobacteria > Kordiimonas)
Genes are placed on KEGG's reference pathway by orthology. The organism may not use every step.
Only part of this genome's gene assignments is listed here.

Reactions:
  3-Oxohexanoyl-CoA <=> Butanoyl-CoA + Acetyl-CoA. Acetyl-CoA + Butanoyl-CoA <=> CoA + 3-Oxohexanoyl-CoA (R01177, EC 2.3.1.9). Catalysed by acetyl-CoA C-acetyltransferase: KFF44_07785, KFF44_09040.
  Acetoacetyl-CoA <=> Acetyl-CoA. 2 Acetyl-CoA <=> CoA + Acetoacetyl-CoA (R00238, EC 2.3.1.9). Catalysed by acetyl-CoA C-acetyltransferase: KFF44_07785, KFF44_09040.
  Hexadecanoic acid <=> Palmitoyl-CoA. ATP + Hexadecanoic acid + CoA <=> AMP + Palmitoyl-CoA + Diphosphate (R01280, EC 6.2.1.3). Catalysed by long-chain-fatty-acid---CoA ligase: KFF44_07805.
  Acyl-carrier protein + Long-chain fatty acid <=> Long-chain acyl-[acyl-carrier protein]. ATP + Long-chain fatty acid + Acyl-carrier protein <=> AMP + Diphosphate + Long-chain acyl-[acyl-carrier protein] (R01406, EC 6.2.1.20). Catalysed by acyl-[acyl-carrier-protein]-phospholipid O-acyltransferase / long-chain-fatty-acid--[acyl-carrier-protein] ligase: KFF44_15935.
  Primary alcohol <=> Aldehyde. Primary alcohol + NAD+ <=> Aldehyde + NADH + H+ (R00623, EC 1.1.1.1). Catalysed by alcohol dehydrogenase: KFF44_15795; S-(hydroxymethyl)glutathione dehydrogenase / alcohol dehydrogenase: KFF44_00210.

Name of this pathway: Fatty acid degradation - Kordiimonas sp. SCSIO 12610
KEGG pathway koz00071
Class: Metabolism > Lipid metabolism

Modules complete in this genome:
  beta-Oxidation, acyl-CoA synthesis (M00086)
